Organism: Eucalyptus grandis
Source: MapMan bin assignment (PLAZA 5.0)

Component psRPS1 (1):
LOC104415264

Component psRPS10 (1):
- LOC104450426 (30S ribosomal protein S10, chloroplastic)

Component psRPS13 or mtRPS13 (2):
- Eucgr.L03087
- LOC104450469 (30S ribosomal protein S13, chloroplastic)

Component psRPS15 (1):
Eucgr.C01838

Component psRPS17 (1):
- LOC104449886 (30S ribosomal protein S17, chloroplastic)

Component psRPS18 (2):
Eucgr.A00291, Eucgr.E01044

Component psRPS20 (1):
- LOC104448484 (30S ribosomal protein S20, chloroplastic)

Component psRPS21 or mtRPS21 (4):
LOC104419145 Eucgr.L01336 LOC104423937 LOC104429448

Component psPSRP2 (1):
LOC104423590

Component psPSRP3 (1):
LOC104422104

Component psPSRP4 (1):
LOC104426385

Component psRPS4 (1):
Eucgr.B02956

Component psRPS5 (1):
LOC104441002

Component psRPS6 (1):
LOC104441679

Component psRPS7 (1):
- Eucgr.H01180

Component psRPS9 (1):
- LOC104415335 (30S ribosomal protein S9, chloroplastic)

MapMan bin: Protein biosynthesis > organelle machinery > plastidial ribosome > small ribosomal subunit proteome
Identifier: 17.7.2.2
Parent bin: Protein biosynthesis > organelle machinery > plastidial ribosome
Child terms with annotated genes: Protein biosynthesis > organelle machinery > plastidial ribosome > small ribosomal subunit proteome > component psRPS1 (1); Protein biosynthesis > organelle machinery > plastidial ribosome > small ribosomal subunit proteome > component psRPS10 (1); Protein biosynthesis > organelle machinery > plastidial ribosome > small ribosomal subunit proteome > component psRPS13 or mtRPS13 (2); Protein biosynthesis > organelle machinery > plastidial ribosome > small ribosomal subunit proteome > component psRPS15 (1); Protein biosynthesis > organelle machinery > plastidial ribosome > small ribosomal subunit proteome > component psRPS17 (1); Protein biosynthesis > organelle machinery > plastidial ribosome > small ribosomal subunit proteome > component psRPS18 (2); Protein biosynthesis > organelle machinery > plastidial ribosome > small ribosomal subunit proteome > component psRPS20 (1); Protein biosynthesis > organelle machinery > plastidial ribosome > small ribosomal subunit proteome > component psRPS21 or mtRPS21 (4); Protein biosynthesis > organelle machinery > plastidial ribosome > small ribosomal subunit proteome > component psPSRP2 (1); Protein biosynthesis > organelle machinery > plastidial ribosome > small ribosomal subunit proteome > component psPSRP3 (1); Protein biosynthesis > organelle machinery > plastidial ribosome > small ribosomal subunit proteome > component psPSRP4 (1); Protein biosynthesis > organelle machinery > plastidial ribosome > small ribosomal subunit proteome > component psRPS4 (1); Protein biosynthesis > organelle machinery > plastidial ribosome > small ribosomal subunit proteome > component psRPS5 (1); Protein biosynthesis > organelle machinery > plastidial ribosome > small ribosomal subunit proteome > component psRPS6 (1); Protein biosynthesis > organelle machinery > plastidial ribosome > small ribosomal subunit proteome > component psRPS7 (1); Protein biosynthesis > organelle machinery > plastidial ribosome > small ribosomal subunit proteome > component psRPS9 (1)
